Spermidine biosynthesis in Gluconobacter morbifer G707

Class: Amine and polyamine biosynthesis. Proteins placed by automatic annotation (unreviewed entries).

Sub-pathway: spermidine from putrescine
Step 1 of 1: spermidine synthase (EC 2.5.1.16). Genes: speE (GMO_19810, G6XKG5)
  S-adenosyl 3-(methylsulfanyl)propylamine + putrescine = S-methyl-5'-thioadenosine + spermidine + H(+) [RHEA:12721]
